Pathway: Arginine biosynthesis - Janibacter terrae
KEGG pathway jtr00220
Organism: Janibacter terrae (Prokaryotes > Bacteria > Actinomycetota > Janibacter)
The steps and any description are KEGG's general ones. This genome's genes are matched to them by orthology.
Only part of this genome's gene assignments is listed here.
Class: Metabolism > Amino acid metabolism

Ornithine biosynthesis, glutamate => ornithine (module M00028, complete in this genome)
1. L-Glutamate => N-Acetyl-L-glutamate. Reaction R00259.
2. N-Acetyl-L-glutamate => N-Acetyl-L-glutamate 5-phosphate. ATP + N-Acetyl-L-glutamate <=> ADP + N-Acetyl-L-glutamate 5-phosphate (R02649, EC 2.7.2.8). Catalysed by acetylglutamate kinase: argB (V3C34_12080).
3. N-Acetyl-L-glutamate 5-phosphate => N-Acetyl-L-glutamate 5-semialdehyde. N-Acetyl-L-glutamate 5-semialdehyde + Orthophosphate + NADP+ <=> N-Acetyl-L-glutamate 5-phosphate + NADPH + H+ (R03443, EC 1.2.1.38). Catalysed by N-acetyl-gamma-glutamyl-phosphate reductase: argC (V3C34_12090).
4. N-Acetyl-L-glutamate 5-semialdehyde => N-Acetylornithine. N-Acetylornithine + 2-Oxoglutarate <=> N-Acetyl-L-glutamate 5-semialdehyde + L-Glutamate (R02283, EC 2.6.1.11). Catalysed by acetylornithine/N-succinyldiaminopimelate aminotransferase: V3C34_12075.
5. N-Acetylornithine => L-Ornithine. Reaction R00669 or R02282.

Arginine biosynthesis, ornithine => arginine (module M00844, complete in this genome)
1. Carbamoyl phosphate + L-Ornithine => L-Citrulline. Carbamoyl phosphate + L-Ornithine <=> Orthophosphate + L-Citrulline (R01398, EC 2.1.3.3). Catalysed by ornithine carbamoyltransferase: argF (V3C34_12070).
2. L-Citrulline + L-Aspartate => N-(L-Arginino)succinate. ATP + L-Citrulline + L-Aspartate <=> AMP + Diphosphate + N-(L-Arginino)succinate (R01954, EC 6.3.4.5). Catalysed by argininosuccinate synthase: argG (V3C34_12680).
3. N-(L-Arginino)succinate => L-Arginine + Fumarate. N-(L-Arginino)succinate <=> Fumarate + L-Arginine (R01086, EC 4.3.2.1). Catalysed by argininosuccinate lyase: argH (V3C34_12060).

Further reactions
L-Glutamine => Carbamoyl phosphate. 2 ATP + L-Glutamine + HCO3- + H2O <=> 2 ADP + Orthophosphate + L-Glutamate + Carbamoyl phosphate (R00575, EC 6.3.5.5). Catalysed by carbamoyl-phosphate synthase large subunit: carB (V3C34_11800); carbamoyl-phosphate synthase small subunit: carA (V3C34_11805).
L-Glutamate <=> Ammonia. L-Glutamate + NADP+ + H2O <=> 2-Oxoglutarate + Ammonia + NADPH + H+ (R00248, EC 1.4.1.4). Catalysed by glutamate dehydrogenase (NADP+): gdhA (V3C34_03185).
L-Glutamine => Ammonia. L-Glutamine + H2O <=> L-Glutamate + Ammonia (R00256, EC 3.5.1.2, 6.3.5.5). Catalysed by carbamoyl-phosphate synthase large subunit: carB; carbamoyl-phosphate synthase small subunit: carA; phosphoribosylformylglycinamidine synthase subunit PurQ / glutaminase: purQ (V3C34_03710).

Modules complete in this genome
Ornithine biosynthesis, glutamate => ornithine (M00028)
Arginine biosynthesis, ornithine => arginine (M00844)
